Alcaligenes sp. CHO6 (Dengtongchu/Genome-metabolic-model): Nucleotides
Organism: Alcaligenes sp. CHO6
5 reactions and 5 genes.
The model file names no subsystems; reactions are grouped by the subsystem or pathway that their identifiers have in BiGG, VMH, KEGG or MetaCyc, so a group may be only a fragment of its pathway.

1. ADPglucose diphosphatase (ADPGLC), EC 3.6.1.13, 3.6.1.21, 3.6.1.9
   ADPglucose + H2O => AMP + D-Glucose 1-phosphate + 2 H+  (cytosol)
   KEGG R00951; MetaNetX MNXR95478

2. Adenylate kinase (CPK1)
   CMP + CTP <=> 2 CDP  (cytosol)
   Genes: WP_003801506.1
   MetaNetX MNXR96876

3. Adenylate kinase (CYTK2_1)
   CTP + DCMP <=> CDP + DCDP  (cytosol)
   Genes: WP_003801506.1
   MetaNetX MNXR97054

4. Nucleoside-diphosphate kinase (ATP dIDP) (NDPK10), EC 2.7.4.6
   ATP + DIDP; 2'-deoxyinosine-5'-diphosphate(3-) <=> ADP + DITP(4-)  (cytosol)
   Genes: WP_003799306.1
   Rhea 30939, 30940; KEGG R03530; MetaNetX MNXR101934

5. Sulfate adenylyltransferase (SADT), EC 2.7.7.4
   ATP + H+ + Sulfate => Adenosine 5'-phosphosulfate + Diphosphate  (cytosol)
   Genes: WP_131070706.1 or WP_336580143.1 or (WP_059318309.1 and WP_336580143.1)
   Rhea 18133, 18134; KEGG R00529; MetaNetX MNXR104240

Genes: WP_003801506.1, WP_003799306.1, WP_131070706.1, WP_336580143.1, WP_059318309.1